Organism: Cicer arietinum ICC4958
Source: Carietinum_icc4958Cyc enzyme list, placed on PMN pathways by enzyme name (computationally predicted pathway/genome database)

Reactions in order:
1. UDP-α-D-glucuronate => UDP-α-D-galacturonate (EC 5.1.3.6)
   enzyme: UDP-glucuronate 4-epimerase, encoded by Ca_05674, Ca_13635, Ca_21127, Ca_17720, Ca_21795

Genes (5): Ca_05674, Ca_13635, Ca_21127, Ca_17720, Ca_21795

Pathway name: UDP-α-D-galacturonate biosynthesis I (from UDP-D-glucuronate)

Identifier: PWY-4861
Synonyms: UDP-galacturonic acid biosynthesis; UDP-GalA biosynthesis; UDP-D-galacturonate biosynthesis I (from UDP-D-glucuronate)
Pathway class: UDP-sugar Biosynthesis
Part of: UDP-sugars interconversion
Evidence in the reference record: computational

Summary (from the reference record of this pathway):
General Information: Galacturonate (GalA) is a major sugar residue of plant polysaccharides and a minor component of some plant arabinogalactan proteins [PMID 8727785]. GalA is also found in various cell-surface polysaccharides of different Gram-negative and Gram-positive bacteria (for review, see [PMID 15563616]). The incorporation of GalA into those polysaccharides is performed by transfer of the GalA residue from its activated nucleotide-sugar form: UDP-α-D-galacturonate (UDP-GalA). This nucleotide sugar is formed through the conversion of UDP-α-D-glucuronate (UDP-GlcA) to UDP-GalA by a nucleotide-sugar 4-epimerase. For some plants, the UDP-α-D-glucuronate biosynthesis (from myo-inositol) leading to the formation of UDP-GlcA from myo-inositol was shown to be a major source of UDP-GalA. However, myo-inositol is not always a quantitatively important source of carbon for cell wall uronide and pentose units.
